MapMan bin: External stimuli response > toxic compounds > arsenic > arsenate reductase (HAC)
Species: Eragrostis curvula
Database: MapMan bin assignment (PLAZA 5.0)
Identifier: 26.7.2.2
Parent bin: External stimuli response > toxic compounds > arsenic

Genes assigned to this bin (5):
EJB05_24391, EJB05_25563, EJB05_25564, EJB05_40910, EJB05_40916
